L-proline biosynthesis in Variovorax gossypii

Class: Amino-acid biosynthesis. Proteins placed by automatic annotation (unreviewed entries).

Sub-pathway: L-glutamate 5-semialdehyde from L-glutamate
Step 2 of 2: glutamate-5-semialdehyde dehydrogenase (EC 1.2.1.41). Genes: proA (EJP69_27015, A0A3S0JS00)
  L-glutamate 5-semialdehyde + phosphate + NADP(+) = L-glutamyl 5-phosphate + NADPH + H(+) [RHEA:19541]
